Pathway: Histidine metabolism - Geospiza fortis (medium ground-finch)
KEGG pathway gfr00340
Organism: Geospiza fortis (medium ground-finch) (Eukaryotes > Animals > Birds > Passeriformes)
Projected from a reference pathway through KEGG orthologs, so not all of it need apply to this organism.
Class: Metabolism > Amino acid metabolism

[Histidine degradation, histidine => N-formiminoglutamate => glutamate (module M00045, complete in this genome)]
Step 1: L-Histidine => Urocanate. L-Histidine <=> Urocanate + Ammonia (R01168, EC 4.3.1.3). Catalysed by histidine ammonia-lyase: HAL (102037821).
Step 2: Urocanate => 4-Imidazolone-5-propanoate. 4-Imidazolone-5-propanoate <=> Urocanate + H2O (R02914, EC 4.2.1.49). Catalysed by urocanate hydratase: UROC1 (102042509).
Step 3: 4-Imidazolone-5-propanoate => N-Formimino-L-glutamate. 4-Imidazolone-5-propanoate + H2O <=> N-Formimino-L-glutamate (R02288, EC 3.5.2.7). Catalysed by imidazolonepropionase: AMDHD1 (102033270).
Step 4: N-Formimino-L-glutamate => N-Formyl-L-glutamate. Reaction R02286. No gene is listed for this step.
Step 5: N-Formyl-L-glutamate => L-Glutamate. Reaction R00525. No gene is listed for this step.
- Alternative to steps 4-5: N-Formimino-L-glutamate <=> L-Glutamate. 5-Formiminotetrahydrofolate + L-Glutamate <=> Tetrahydrofolate + N-Formimino-L-glutamate (R02287, EC 2.1.2.5). Catalysed by glutamate formiminotransferase / formiminotetrahydrofolate cyclodeaminase: FTCD (102031861).

[Further reactions]
- beta-Alanyl-N(pi)-methyl-L-histidine => N(pi)-Methyl-L-histidine. beta-Alanyl-N(pi)-methyl-L-histidine + H2O <=> beta-Alanine + N(pi)-Methyl-L-histidine (R03288, EC 3.4.13.20). Catalysed by beta-Ala-His dipeptidase: CNDP1 (102040432).
- Imidazole-4-acetaldehyde => Imidazole-4-acetate. Imidazole-4-acetaldehyde + NAD+ + H2O <=> Imidazole-4-acetate + NADH + H+ (R04065, EC 1.2.1.3). Catalysed by aldehyde dehydrogenase (NAD+): ALDH2 (102032726), 102036822, 102038576; aldehyde dehydrogenase family 9 member A1: ALDH9A1 (102035153); aldehyde dehydrogenase family 7 member A1: ALDH7A1 (102042249).
- N-Formyl-L-aspartate => L-Aspartate. N-Formyl-L-aspartate + H2O <=> Formate + L-Aspartate (R00526, EC 3.5.1.15). Catalysed by aspartoacylase: ASPA (102039255).
- Carnosine => L-Histidine. Carnosine + H2O <=> beta-Alanine + L-Histidine (R01166, EC 3.4.13.18, 3.4.13.20). Catalysed by beta-Ala-His dipeptidase: CNDP1; cytosolic nonspecific dipeptidase: CNDP2 (102034558).
- L-Histidine => Histamine. L-Histidine <=> Histamine + CO2 (R01167, EC 4.1.1.22). Catalysed by histidine decarboxylase: HDC (102039864).
- Histamine => N-Methylhistamine. S-Adenosyl-L-methionine + Histamine <=> S-Adenosyl-L-homocysteine + N-Methylhistamine (R02155, EC 2.1.1.8). Catalysed by histamine N-methyltransferase: 102040696.
- N-Methylhistamine => Methylimidazole acetaldehyde. N-Methylhistamine + H2O + Oxygen <=> Methylimidazole acetaldehyde + Ammonia + Hydrogen peroxide (R04674, EC 1.4.3.4). Catalysed by monoamine oxidase: MAOB (102042435), MAOA (102042598).
- Methylimidazole acetaldehyde => Methylimidazoleacetic acid. Methylimidazole acetaldehyde + NAD+ + H2O <=> Methylimidazoleacetic acid + NADH + H+ (R04996, EC 1.2.1.5). Catalysed by aldehyde dehydrogenase (NAD(P)+): 102032126, ALDH3B1 (102032291).
- Carnosine => beta-Alanyl-N(pi)-methyl-L-histidine. S-Adenosyl-L-methionine + Carnosine <=> S-Adenosyl-L-homocysteine + beta-Alanyl-N(pi)-methyl-L-histidine (R02144, EC 2.1.1.22). Catalysed by carnosine N-methyltransferase: CARNMT1 (102032387); carnosine N-methyltransferase: 102041084.

[Modules complete in this genome]
- Histidine degradation, histidine => N-formiminoglutamate => glutamate (M00045)
